MapMan bin: Chromatin organisation > DNA methylation > RNA-directed DNA methylation (RdDM) pathway > DNA methylation accessory complex (DDR)
Species: Miscanthus sinensis
Database: MapMan bin assignment (PLAZA 5.0)
Identifier: 12.5.1.14
Parent bin: Chromatin organisation > DNA methylation > RNA-directed DNA methylation (RdDM) pathway
Child terms with annotated genes: Chromatin organisation > DNA methylation > RNA-directed DNA methylation (RdDM) pathway > DNA methylation accessory complex (DDR) > component DRD1 (5); Chromatin organisation > DNA methylation > RNA-directed DNA methylation (RdDM) pathway > DNA methylation accessory complex (DDR) > component DMS3 (2); Chromatin organisation > DNA methylation > RNA-directed DNA methylation (RdDM) pathway > DNA methylation accessory complex (DDR) > component RDM1 (2)

Chromatin organisation > DNA methylation > RNA-directed DNA methylation (RdDM) pathway > DNA methylation accessory complex (DDR) > component DRD1 (5):
- Misin01G471300
- Misin02G465500
- Misin02G486900
- Misin07G180700
- MisinT212400

Chromatin organisation > DNA methylation > RNA-directed DNA methylation (RdDM) pathway > DNA methylation accessory complex (DDR) > component DMS3 (2):
- Misin05G000400
- Misin05G008400

Chromatin organisation > DNA methylation > RNA-directed DNA methylation (RdDM) pathway > DNA methylation accessory complex (DDR) > component RDM1 (2):
- Misin18G197800
- Misin19G191800
